Pentose phosphate pathway - Mycolicibacterium holsaticum
KEGG pathway mhol00030
Organism: Mycolicibacterium holsaticum (Prokaryotes > Bacteria > Actinomycetota > Mycolicibacterium)
Genes are placed on KEGG's reference pathway by orthology. The organism may not use every step.
Only part of this genome's gene assignments is listed here.
Class: Metabolism > Carbohydrate metabolism

The pentose phosphate pathway is a process of glucose turnover that produces NADPH as reducing equivalents and pentoses as essential parts of nucleotides. There are two different phases in the pathway. One is irreversible oxidative phase in which glucose-6P is converted to ribulose-5P by oxidative decarboxylation, and NADPH is generated. The other is reversible non-oxidative phase in which phosphorylated sugars are interconverted to generate xylulose-5P, ribulose-5P, and ribose-5P. Phosphoribosyl pyrophosphate (PRPP) formed from ribose-5P is an activated compound used in the biosynthesis of histidine and purine/pyrimidine nucleotides. This pathway map also shows the Entner-Doudoroff pathway where 6-P-gluconate is dehydrated and then cleaved into pyruvate and glyceraldehyde-3P.

Pentose phosphate pathway (Pentose phosphate cycle) (module M00004, complete in this genome)
Step 1: beta-D-Glucose 6-phosphate => D-Glucono-1,5-lactone 6-phosphate. beta-D-Glucose 6-phosphate + NADP+ <=> D-Glucono-1,5-lactone 6-phosphate + NADPH + H+ (R02736, EC 1.1.1.363, 1.1.1.49). Catalysed by glucose-6-phosphate 1-dehydrogenase: zwf (K3U96_05475), zwf (K3U96_14255). Alternatively: beta-D-Glucose 6-phosphate + NAD+ <=> D-Glucono-1,5-lactone 6-phosphate + NADH + H+ (R10907, EC 1.1.1.363). Catalysed by glucose-6-phosphate 1-dehydrogenase: zwf.
Step 2: D-Glucono-1,5-lactone 6-phosphate => 6-Phospho-D-gluconate. D-Glucono-1,5-lactone 6-phosphate + H2O <=> 6-Phospho-D-gluconate (R02035, EC 3.1.1.31). Catalysed by 6-phosphogluconolactonase: pgl (K3U96_14265).
Step 3: 6-Phospho-D-gluconate => D-Ribulose 5-phosphate. 6-Phospho-D-gluconate + NADP+ <=> D-Ribulose 5-phosphate + CO2 + NADPH + H+ (R01528, EC 1.1.1.44). Catalysed by 6-phosphogluconate dehydrogenase: gnd (K3U96_05470), gndA (K3U96_12740), gnd (K3U96_26790). Alternatively: 6-Phospho-D-gluconate + NAD+ <=> D-Ribulose 5-phosphate + CO2 + NADH + H+ (R10221, EC 1.1.1.343). Catalysed by 6-phosphogluconate dehydrogenase: gnd, gndA.
Step 4: D-Ribulose 5-phosphate <=> D-Xylulose 5-phosphate (R01529, EC 5.1.3.1). Catalysed by ribulose-phosphate 3-epimerase: rpe (K3U96_14415).
Step 5: From the product of step 3: D-Ribulose 5-phosphate <=> D-Ribose 5-phosphate. D-Ribose 5-phosphate <=> D-Ribulose 5-phosphate (R01056, EC 5.3.1.6). Catalysed by ribose 5-phosphate isomerase B: K3U96_09250.
Step 6: D-Ribose 5-phosphate + D-Xylulose 5-phosphate <=> Sedoheptulose 7-phosphate + D-Glyceraldehyde 3-phosphate. Sedoheptulose 7-phosphate + D-Glyceraldehyde 3-phosphate <=> D-Ribose 5-phosphate + D-Xylulose 5-phosphate (R01641, EC 2.2.1.1). Catalysed by transketolase: tkt (K3U96_14245).
Step 7: Sedoheptulose 7-phosphate + D-Glyceraldehyde 3-phosphate <=> D-Erythrose 4-phosphate + D-Fructose 6-phosphate (R08575, EC 2.2.1.2). Catalysed by transaldolase: tal (K3U96_02465), tal (K3U96_14250).
Step 8: D-Erythrose 4-phosphate + D-Xylulose 5-phosphate <=> D-Fructose 6-phosphate + D-Glyceraldehyde 3-phosphate. D-Fructose 6-phosphate + D-Glyceraldehyde 3-phosphate <=> D-Erythrose 4-phosphate + D-Xylulose 5-phosphate (R01067, EC 2.2.1.1). Catalysed by transketolase: tkt.
Step 9: D-Fructose 6-phosphate <=> alpha-D-Glucose 6-phosphate. alpha-D-Glucose 6-phosphate <=> D-Fructose 6-phosphate (R13199, EC 5.3.1.9). Catalysed by glucose-6-phosphate isomerase: pgi (K3U96_04880).
Step 10: alpha-D-Glucose 6-phosphate <=> beta-D-Glucose 6-phosphate (R02739, EC 5.3.1.9). Catalysed by glucose-6-phosphate isomerase: pgi.

Further reactions
- D-Fructose 1,6-bisphosphate => D-Fructose 6-phosphate. D-Fructose 1,6-bisphosphate + H2O <=> D-Fructose 6-phosphate + Orthophosphate (R00762, EC 3.1.3.11). Catalysed by fructose-1,6-bisphosphatase II: glpX (K3U96_05970).
- alpha-D-Glucose 6-phosphate <=> beta-D-Fructose 6-phosphate (R02740, EC 5.3.1.9). Catalysed by glucose-6-phosphate isomerase: pgi.
- D-Gluconic acid => 6-Phospho-D-gluconate. ATP + D-Gluconic acid <=> ADP + 6-Phospho-D-gluconate (R01737, EC 2.7.1.12). Catalysed by gluconokinase: K3U96_11715.
- D-Ribose <=> D-Ribose 5-phosphate. ATP + D-Ribose <=> ADP + D-Ribose 5-phosphate (R01051, EC 2.7.1.15). Catalysed by ribokinase: K3U96_09450.
- alpha-D-Ribose 1-phosphate <=> D-Ribose 5-phosphate (R01057, EC 5.4.2.2). Catalysed by phosphoglucomutase: pgm (K3U96_18110).
- 2-Deoxy-D-ribose 5-phosphate <=> D-Glyceraldehyde 3-phosphate. 2-Deoxy-D-ribose 5-phosphate <=> D-Glyceraldehyde 3-phosphate + Acetaldehyde (R01066, EC 4.1.2.4). Catalysed by deoxyribose-phosphate aldolase: deoC (K3U96_23220).
- Deoxyribose <=> 2-Deoxy-D-ribose 5-phosphate. 2-Deoxy-D-ribose 5-phosphate + ADP <=> Deoxyribose + ATP (R02750, EC 2.7.1.15). Catalysed by ribokinase: K3U96_09450.

Modules complete in this genome
- Pentose phosphate pathway (Pentose phosphate cycle) (M00004)
- Pentose phosphate pathway, oxidative phase, glucose-6P => ribulose-5P (M00006)
- Pentose phosphate pathway, non-oxidative phase, fructose-6P => ribose-5P (M00007)
